Organism: Lolium perenne
Source: MapMan bin assignment (PLAZA 5.0)

Genes assigned to this bin (1):
- V3.Lp_chr2_0G10738

MapMan bin: Vesicle trafficking > ER export trafficking > vesicle tethering > TRAPP-I tethering complex > component TRAPPC4/TRS23
Identifier: 22.1.3.1.4
Parent bin: Vesicle trafficking > ER export trafficking > vesicle tethering > TRAPP-I tethering complex
